Organism: Ictidomys tridecemlineatus
Source: Rat Genome Database Pathway Ontology annotations
Evidence codes: ISO sequence orthology

Genes annotated directly (1):
- Tomm70 (translocase of outer mitochondrial membrane 70): ISO PMID:25633533

Pathway: alpha-helical insertion pathway of mitochondrial protein import
The mitochondrial protein import thereby alpha-helical proteins of the outer mitochondrial membrane are sorted and assembled.
Identifier: PW:0002141
Parent terms: is a mitochondrial protein import pathway
